# Acarbose and validamycin biosynthesis - Polaribacter litorisediminis
KEGG pathway plit00525
Organism: Polaribacter litorisediminis (Prokaryotes > Bacteria > Bacteroidota > Polaribacter)
Projected from a reference pathway through KEGG orthologs, so not all of it need apply to this organism.
Class: Metabolism > Biosynthesis of other secondary metabolites

[Reactions]
  D-Glucose 1-phosphate => dTDP-glucose. dTTP + D-Glucose 1-phosphate <=> Diphosphate + dTDP-glucose (R02328, EC 2.7.7.24). Catalysed by glucose-1-phosphate thymidylyltransferase: rfbA (K8354_09685), K8354_09990, rfbA (K8354_10550), K8354_18490.
  dTDP-glucose => dTDP-4-oxo-6-deoxy-D-glucose. dTDP-glucose <=> dTDP-4-oxo-6-deoxy-D-glucose + H2O (R06513, EC 4.2.1.46). Catalysed by dTDP-glucose 4,6-dehydratase: rfbB (K8354_10565).

[Compounds on the reference map, across all species]
D-Glucose 1-phosphate; dTDP-glucose; dTDP-4-amino-4,6-dideoxy-D-glucose; Acarbose; dTDP-4-oxo-6-deoxy-D-glucose; Validamycin A; 2-epi-5-epi-Valiolone; 2-epi-5-epi-Valiolone 7-phosphate; 5-epi-Valiolone 7-phosphate; 5-epi-Valiolone; 2-Keto-5-epi-valiolone; Valienone; Valienone 7-phosphate; Salbostatin; Cetoniacytone A; Validoxylamine A; alpha-D-Sedoheptulopyranose 7-phosphate; Acarbose 7IV-phosphate; 5-epi-Valiolol 7-phosphate; 1-epi-Valienol 7-phosphate; 1,7-Diphospho-1-epi-valienol; NDP-1-epi-valienol 7-phosphate; dTDP-acarviose-7-phosphate; 1-epi-Valienol 1-phosphate; NDP-1-epi-valienol; Salbostatin 6'-phosphate; Validamine 7-phosphate; Validone 7-phosphate; Validoxylamine A 7'-phosphate; 2-Amino-5-epi-valiolone; 2-Aminovalienone; Cetoniacytone B; Validamycin B; Valienol 1-phosphate; GDP-valienol; Valienol 7-phosphate

[Related pathways]
  Pentose phosphate pathway; Amino sugar and nucleotide sugar metabolism
